L-arginine biosynthesis in Geosporobacter subterraneus DSM 17957

Class: Amino-acid biosynthesis. Proteins placed by automatic annotation (unreviewed entries).

Sub-pathway: N(2)-acetyl-L-ornithine from L-glutamate
Step 1 of 4: amino-acid N-acetyltransferase (EC 2.3.1.1); glutamate N-acetyltransferase (EC 2.3.1.35). Genes: argJ (SAMN02745975_02050, A0A1M6J5W2)
  L-glutamate + acetyl-CoA = N-acetyl-L-glutamate + CoA + H(+) [RHEA:24292]
  N(2)-acetyl-L-ornithine + L-glutamate = N-acetyl-L-glutamate + L-ornithine [RHEA:15349]
Step 2 of 4: acetylglutamate kinase (EC 2.7.2.8). Genes: argB (SAMN02745975_02052, A0A1M6J619)
  N-acetyl-L-glutamate + ATP = N-acetyl-L-glutamyl 5-phosphate + ADP [RHEA:14629]
Step 3 of 4: N-acetyl-gamma-glutamyl-phosphate reductase (EC 1.2.1.38). Genes: argC (SAMN02745975_02051, A0A1M6J5V1)
  N-acetyl-L-glutamate 5-semialdehyde + phosphate + NADP(+) = N-acetyl-L-glutamyl 5-phosphate + NADPH + H(+) [RHEA:21588]
Step 4 of 4: acetylornithine transaminase (EC 2.6.1.11). Genes: argD (SAMN02745975_02053, A0A1M6J621)
  N(2)-acetyl-L-ornithine + 2-oxoglutarate = N-acetyl-L-glutamate 5-semialdehyde + L-glutamate [RHEA:18049]

Sub-pathway: carbamoyl phosphate from bicarbonate
Step 1 of 1: carbamoyl-phosphate synthase (glutamine-hydrolyzing) (EC 6.3.5.5). Genes: carA (SAMN02745975_02056, A0A1M6J659)
  hydrogencarbonate + L-glutamine + 2 ATP + H2O = carbamoyl phosphate + L-glutamate + 2 ADP + phosphate + 2 H(+) [RHEA:18633]
  L-glutamine + H2O = L-glutamate + NH4(+) [RHEA:15889]
Step 1 of 1: carbamoyl-phosphate synthase (glutamine-hydrolyzing) (EC 6.3.5.5); carbamoyl-phosphate synthase (ammonia) (EC 6.3.4.16). Genes: carB (SAMN02745975_02057, A0A1M6J6C2)
  hydrogencarbonate + L-glutamine + 2 ATP + H2O = carbamoyl phosphate + L-glutamate + 2 ADP + phosphate + 2 H(+) [RHEA:18633]
  hydrogencarbonate + NH4(+) + 2 ATP = carbamoyl phosphate + 2 ADP + phosphate + 2 H(+) [RHEA:18029]

Sub-pathway: L-arginine from L-ornithine and carbamoyl phosphate
Step 2 of 3: argininosuccinate synthase (EC 6.3.4.5). Genes: argG (SAMN02745975_02030, A0A1M6J469)
  L-citrulline + L-aspartate + ATP = 2-(N(omega)-L-arginino)succinate + AMP + diphosphate + H(+) [RHEA:10932]
Step 3 of 3: argininosuccinate lyase (EC 4.3.2.1). Genes: argH (SAMN02745975_02029, A0A1M6J3W1)
  2-(N(omega)-L-arginino)succinate = fumarate + L-arginine [RHEA:24020]

Not placed at a step:
Other members. Genes: argR (SAMN02745975_00156, A0A1M6C4B3)
